AGORA2 Adlercreutzia muris DSM 29508: Glutathione metabolism
Organism: Adlercreutzia muris DSM 29508
3 reactions and 4 genes.

- L-cysteinylglycine + H2O → L-cysteine + Glycine in the cytosol. Alanyl Aminopeptidase (Cys-Gly) (EC 3.4.11.1, 3.4.11.2, 3.4.11.23, 3.4.13.-, 3.4.13.18), encoded by (Adlercreutzia_muris_DSM_29508.RAST.CDS.947 or Adlercreutzia_muris_DSM_29508.RAST.CDS.1635) or Adlercreutzia_muris_DSM_29508.RAST.CDS.1285.
- ATP + L-cysteine + L-glutamate → ADP + gamma-L-Glutamyl-L-cysteine + H+ + phosphate in the cytosol. Gamma-Glutamylcysteine Synthetase (EC 6.3.2.2), encoded by Adlercreutzia_muris_DSM_29508.RAST.CDS.1519.
- L-cysteinylglycine + L-glutamate → Reduced glutathione + H2O in the cytosol. Gamma-glutamyltransferase (EC 2.3.2.2), no gene assigned.

Genes: Adlercreutzia_muris_DSM_29508.RAST.CDS.947, Adlercreutzia_muris_DSM_29508.RAST.CDS.1635, Adlercreutzia_muris_DSM_29508.RAST.CDS.1285, Adlercreutzia_muris_DSM_29508.RAST.CDS.1519